1-deoxy-D-xylulose 5-phosphate biosynthesis in Pseudomonas knackmussii B13

Class: Metabolic intermediate biosynthesis. Proteins placed by automatic annotation (unreviewed entries).

Sub-pathway: 1-deoxy-D-xylulose 5-phosphate from D-glyceraldehyde 3-phosphate and pyruvate
Step 1 of 1: 1-deoxy-D-xylulose-5-phosphate synthase (EC 2.2.1.7). Genes: dxs (PKB_0834, A0A024HCG8)
  D-glyceraldehyde 3-phosphate + pyruvate + H(+) = 1-deoxy-D-xylulose 5-phosphate + CO2 [RHEA:12605]
